GMP biosynthesis in Mariniblastus fucicola

Class: Purine metabolism. Proteins placed by automatic annotation (unreviewed entries).

Sub-pathway: GMP from XMP (L-Gln route)
Step 1 of 1: GMP synthase (glutamine-hydrolyzing) (EC 6.3.5.2). Genes: guaA (MFFC18_25030, A0A5B9PC39)
  XMP + L-glutamine + ATP + H2O = GMP + L-glutamate + AMP + diphosphate + 2 H(+) [RHEA:11680]
